MapMan bin: Protein homeostasis > ubiquitin-proteasome system > 26S proteasome > 19S regulatory particle > non-ATPase components > regulatory component RPN10
Species: Chlamydomonas reinhardtii
Database: MapMan bin assignment (PLAZA 5.0)
Identifier: 19.2.5.2.2.9
Parent bin: Protein homeostasis > ubiquitin-proteasome system > 26S proteasome > 19S regulatory particle > non-ATPase components

Genes assigned to this bin (1):
- CHLRE_16g663500v5 (uncharacterized protein)
